EMBL GEMs Pseudoclavibacter soli DSM 23366: Sulfur metabolism
Organism: Pseudoclavibacter soli DSM 23366
4 reactions and 3 genes.
The model file names no subsystems; reactions are grouped by the subsystem or pathway that their identifiers have in BiGG, VMH, KEGG or MetaCyc, so a group may be only a fragment of its pathway.

1. FMNH2 dependent monooxygenase
   Reduced FMN + O2 + Taurine → Aminoacetaldehyde + FMN + H+ + H2O + Sulfite  (cytosol)

2. Aminoacetaldehyde oxidation
   Aminoacetaldehyde + H2O + NAD+ → Glycine + 2 H+ + NADH  (cytosol)
   Genes: WP_028244950.1

3. MSHAMID
   H2O + Bimane conjugated mycothiol (mtb) → 1D-myo-inositol 2-deoxy-D-glucopyranoside + Acetyl-cystine-bimane  (cytosol)
   Genes: WP_051224249.1

4. Mycothiol synthase
   Acetyl-CoA + Cys-1D-myo-inositol 2-deoxy-D-glucopyranoside → CoA + Mycothiol (reduced)  (cytosol)
   Genes: WP_028245284.1

Genes: WP_028244950.1, WP_051224249.1, WP_028245284.1